AMP biosynthesis via salvage pathway in Desulforapulum autotrophicum HRM2

Class: Purine metabolism. Proteins placed by automatic annotation (unreviewed entries).

Sub-pathway: AMP from adenine
Step 1 of 1: adenine phosphoribosyltransferase (EC 2.4.2.7). Genes: apt1 (HRM2_05200, C0QHS6)
  AMP + diphosphate = 5-phospho-alpha-D-ribose 1-diphosphate + adenine [RHEA:16609]
